Arginine biosynthesis in Halarcobacter anaerophilus DSM 24636

Genome GCF_006459125.1 (Campylobacterota); 12 of 12 orthologous groups present.

- ArgA, N-acetylglutamate synthase (COG1246; EC 2.3.1.1): AANAER_RS08785 (WP_129080918.1, 153 aa)
  L-glutamate + acetyl-CoA = N-acetyl-L-glutamate + CoA + H(+)
- ArgJ, Glutamate N-acetyltransferase (ornithine transacetylase) (COG1364; EC 2.3.1.1;EC 2.3.1.35): AANAER_RS10115 (WP_129081108.1, 393 aa)
  L-glutamate + acetyl-CoA = N-acetyl-L-glutamate + CoA + H(+); N(2)-acetyl-L-ornithine + L-glutamate = N-acetyl-L-glutamate + L-ornithine
- ArgB, N-acetylglutamate kinase (COG0548; EC 2.7.2.8): AANAER_RS02280 (WP_129082736.1, 299 aa)
  N-acetyl-L-glutamate + ATP = N-acetyl-L-glutamyl 5-phosphate + ADP
- ArgC, N-acetyl-gamma-glutamylphosphate reductase (COG0002; EC 1.2.1.38): AANAER_RS04200 (WP_129082542.1, 334 aa)
  N-acetyl-L-glutamate 5-semialdehyde + phosphate + NADP(+) = N-acetyl-L-glutamyl 5-phosphate + NADPH + H(+)
- ArgD, Acetylornithine aminotransferase (COG0160; EC 2.6.1.11): AANAER_RS08945 (WP_129080938.1, 426 aa)
  N(2)-acetyl-L-ornithine + 2-oxoglutarate = N-acetyl-L-glutamate 5-semialdehyde + L-glutamate
- ArgD, Acetylornithine aminotransferase (COG4992; EC 2.6.1.11;EC 2.6.1.17): AANAER_RS13005 (WP_044417179.1, 394 aa)
  N(2)-acetyl-L-ornithine + 2-oxoglutarate = N-acetyl-L-glutamate 5-semialdehyde + L-glutamate; N-succinyl-(2S,6S)-2,6-diaminopimelate + 2-oxoglutarate = (S)-2-succinylamino-6-oxoheptanedioate + L-glutamate
- ArgE, Acetylornithine deacetylase (COG0624; EC 3.5.1.16): AANAER_RS06455 (WP_129082635.1, 366 aa)
  N(2)-acetyl-L-ornithine + H2O = L-ornithine + acetate
- CarA, Carbamoylphosphate synthase small subunit (COG0505; EC 6.3.5.5): AANAER_RS01170 (WP_129081424.1, 374 aa)
  hydrogencarbonate + L-glutamine + 2 ATP + H2O = carbamoyl phosphate + L-glutamate + 2 ADP + phosphate + 2 H(+)
- CarB, Carbamoylphosphate synthase large subunit (COG0458; EC 6.3.5.5): AANAER_RS06120 (WP_129081922.1, 1079 aa)
  hydrogencarbonate + L-glutamine + 2 ATP + H2O = carbamoyl phosphate + L-glutamate + 2 ADP + phosphate + 2 H(+)
- ArgF, Ornithine carbamoyltransferase (COG0078; EC 2.1.3.3): AANAER_RS07225 (WP_044414895.1, 308 aa)
  carbamoyl phosphate + L-ornithine = L-citrulline + phosphate + H(+)
- ArgG, Argininosuccinate synthase (COG0137; EC 6.3.4.5): AANAER_RS07145 (WP_044414920.1, 411 aa)
  L-citrulline + L-aspartate + ATP = 2-(N(omega)-L-arginino)succinate + AMP + diphosphate + H(+)
- ArgH, Argininosuccinate lyase (COG0165; EC 4.3.2.1): AANAER_RS04180 (WP_129082544.1, 464 aa)
  2-(N(omega)-L-arginino)succinate = fumarate + L-arginine
